One subsystem of EMBL GEMs Paenisporosarcina indica PN2, a genome-scale metabolic model of Paenisporosarcina indica PN2: 3 reactions and 4 genes.
The model file names no subsystems; reactions are grouped by the subsystem or pathway that their identifiers have in BiGG, VMH, KEGG or MetaCyc, so a group may be only a fragment of its pathway.

- ATP + Coenzyme A + Hexadecanoate (n-C16:0) => AMP + Palmitoyl-CoA (n-C16:0CoA) + Diphosphate in the cytosol. Fatty acid  CoA ligase  hexadecanoate (EC 6.2.1.3), encoded by WP_075617183.1 or WP_075617858.1 or WP_075619876.1 or WP_075620008.1.
- ATP + Coenzyme A + Hexadecenoate (n-C16:1) => AMP + Hexadecenoyl-CoA (n-C16:1CoA) + Diphosphate in the cytosol. Fatty acid  CoA ligase  hexadecenoate, encoded by WP_075617183.1 or WP_075619876.1 or WP_075620008.1.
- ATP + Coenzyme A + Octadecenoate (n-C18:1) => AMP + Octadecenoyl-CoA (n-C18:1CoA) + Diphosphate in the cytosol. Fatty acid  CoA ligase  octadecenoate, encoded by WP_075617183.1 or WP_075619876.1 or WP_075620008.1.

Genes: WP_075617183.1, WP_075617858.1, WP_075619876.1, WP_075620008.1

Subsystem: Fatty acid activation